Adenosylcobalamin biosynthesis in Deinococcus koreensis

Class: Cofactor biosynthesis. Proteins placed by automatic annotation (unreviewed entries).

Sub-pathway: adenosylcobalamin from cob(II)yrinate a,c-diamide
Step 2 of 7: corrinoid adenosyltransferase (EC 2.5.1.17). Genes: CVO96_02605 (A0A2K3UV36)
  2 cob(II)yrinate a,c diamide + reduced [electron-transfer flavoprotein] + 2 ATP = 2 adenosylcob(III)yrinate a,c-diamide + 2 triphosphate + oxidized [electron-transfer flavoprotein] + 3 H(+) [RHEA:11528]
  2 cob(II)alamin + reduced [electron-transfer flavoprotein] + 2 ATP = 2 adenosylcob(III)alamin + 2 triphosphate + oxidized [electron-transfer flavoprotein] + 3 H(+) [RHEA:28671]
Step 5 of 7: adenosylcobinamide-phosphate guanylyltransferase (EC 2.7.7.62); adenosylcobinamide kinase (EC 2.7.1.156). Genes: CVO96_19815 (A0A2K3US45)
  adenosylcob(III)inamide phosphate + GTP + H(+) = adenosylcob(III)inamide-GDP + diphosphate [RHEA:22712]
  adenosylcob(III)inamide + ATP = adenosylcob(III)inamide phosphate + ADP + H(+) [RHEA:15769]
  adenosylcob(III)inamide + GTP = adenosylcob(III)inamide phosphate + GDP + H(+) [RHEA:15765]
Step 7 of 7: adenosylcobinamide-GDP ribazoletransferase (EC 2.7.8.26). Genes: cobS (CVO96_07825, A0A2K3V2B4)
  alpha-ribazole + adenosylcob(III)inamide-GDP = adenosylcob(III)alamin + GMP + H(+) [RHEA:16049]
  alpha-ribazole 5'-phosphate + adenosylcob(III)inamide-GDP = adenosylcob(III)alamin 5'-phosphate + GMP + H(+) [RHEA:23560]

Not placed at a step:
Other members. Genes: cobD (CVO96_19800, A0A2K3US89), cobQ (CVO96_19810, A0A2K3US99)
